PPP4R2: predicted functional interactions
Reactome functional interaction network. Organism: Homo sapiens.

PPP4R2 has a predicted functional interaction (classifier score) with DDX20 (0.91), DHX38 (0.88), PPP4R3A (0.97), PPP4R3B (0.92), TIPRL (0.90).